A KEGG organism pathway
Organism: Daphnia carinata (Eukaryotes > Animals > other Arthropods > Crustaceans)
Projected from a reference pathway through KEGG orthologs, so not all of it need apply to this organism.
Only part of this genome's gene assignments is listed here.

Reaction sequence 1 (genes listed for only part of it):
(1) 1D-myo-Inositol 1,3,4-trisphosphate => 1D-myo-Inositol 1,3,4,6-tetrakisphosphate. ATP + 1D-myo-Inositol 1,3,4-trisphosphate <=> ADP + 1D-myo-Inositol 1,3,4,6-tetrakisphosphate (R03429, EC 2.7.1.159). Catalysed by inositol-1,3,4-trisphosphate 5/6-kinase / inositol-tetrakisphosphate 1-kinase: 130689373.
(2) 1D-myo-Inositol 1,3,4,6-tetrakisphosphate => 1D-myo-Inositol 1,3,4,5,6-pentakisphosphate. ATP + 1D-myo-Inositol 1,3,4,6-tetrakisphosphate <=> ADP + 1D-myo-Inositol 1,3,4,5,6-pentakisphosphate (R03478, EC 2.7.1.140). Catalysed by inositol-polyphosphate multikinase: 130702991.
(3) 1D-myo-Inositol 1,3,4,5,6-pentakisphosphate => Phytic acid. Reaction R05202.

Further reactions:
  1-Phosphatidyl-D-myo-inositol => 1-Phosphatidyl-1D-myo-inositol 4-phosphate. ATP + 1-Phosphatidyl-D-myo-inositol <=> ADP + 1-Phosphatidyl-1D-myo-inositol 4-phosphate (R03361, EC 2.7.1.67). Catalysed by phosphatidylinositol 4-kinase B: fwd (130697559).
  1D-myo-Inositol 3-phosphate => myo-Inositol. 1D-myo-Inositol 3-phosphate + H2O <=> myo-Inositol + Orthophosphate (R01187, EC 3.1.3.25). Catalysed by myo-inositol-1(or 4)-monophosphatase: 130691158.
  Inositol 1-phosphate => myo-Inositol. Inositol 1-phosphate + H2O <=> myo-Inositol + Orthophosphate (R01185, EC 3.1.3.25). Catalysed by myo-inositol-1(or 4)-monophosphatase: 130691158.
  Glycerone phosphate => D-Glyceraldehyde 3-phosphate. D-Glyceraldehyde 3-phosphate <=> Glycerone phosphate (R01015, EC 5.3.1.1). Catalysed by triosephosphate isomerase (TIM): Tpi (130691932).
  1-Phosphatidyl-D-myo-inositol => 1-Phosphatidyl-1D-myo-inositol 3-phosphate. ATP + 1-Phosphatidyl-D-myo-inositol <=> ADP + 1-Phosphatidyl-1D-myo-inositol 3-phosphate (R03362, EC 2.7.1.137). Catalysed by phosphatidylinositol 3-kinase: Pi3K59F (130694843).
  1-Phosphatidyl-1D-myo-inositol 3-phosphate => 1-Phosphatidyl-D-myo-inositol. 1-Phosphatidyl-1D-myo-inositol 3-phosphate + H2O <=> 1-Phosphatidyl-D-myo-inositol + Orthophosphate (R03363, EC 3.1.3.67). Catalysed by phosphatidylinositol-3,4,5-trisphosphate 3-phosphatase and dual-specificity protein phosphatase PTEN: 130701116.
  Phosphatidylinositol-3,4,5-trisphosphate => 1-Phosphatidyl-D-myo-inositol 4,5-bisphosphate. Phosphatidylinositol-3,4,5-trisphosphate + H2O <=> 1-Phosphatidyl-D-myo-inositol 4,5-bisphosphate + Orthophosphate (R04513, EC 3.1.3.67). Catalysed by phosphatidylinositol-3,4,5-trisphosphate 3-phosphatase and dual-specificity protein phosphatase PTEN: 130701116.
  1-Phosphatidyl-D-myo-inositol 4,5-bisphosphate => 1-Phosphatidyl-1D-myo-inositol 4-phosphate. 1-Phosphatidyl-D-myo-inositol 4,5-bisphosphate + H2O <=> 1-Phosphatidyl-1D-myo-inositol 4-phosphate + Orthophosphate (R04404, EC 3.1.3.36). Catalysed by synaptojanin: Synj (130700933).
  1-Phosphatidyl-1D-myo-inositol 5-phosphate => 1-Phosphatidyl-D-myo-inositol 4,5-bisphosphate. ATP + 1-Phosphatidyl-1D-myo-inositol 5-phosphate <=> ADP + 1-Phosphatidyl-D-myo-inositol 4,5-bisphosphate (R05803, EC 2.7.1.149). Catalysed by 1-phosphatidylinositol-5-phosphate 4-kinase: PIP4K (130688043).
  Phosphatidylinositol-3,4,5-trisphosphate => 1-Phosphatidyl-1D-myo-inositol 3,4-bisphosphate. Phosphatidylinositol-3,4,5-trisphosphate + H2O <=> 1-Phosphatidyl-1D-myo-inositol 3,4-bisphosphate + Orthophosphate (R09827, EC 3.1.3.36). Catalysed by synaptojanin: Synj.
  1-Phosphatidyl-1D-myo-inositol 3,5-bisphosphate => 1-Phosphatidyl-1D-myo-inositol 3-phosphate. 1-Phosphatidyl-1D-myo-inositol 3,5-bisphosphate + H2O <=> 1-Phosphatidyl-1D-myo-inositol 3-phosphate + Orthophosphate (R12124, EC 3.1.3.-). Catalysed by phosphatidylinositol 3,5-bisphosphate 5-phosphatase: FIG4 (130694692).
  1-Phosphatidyl-1D-myo-inositol 4-phosphate => 1-Phosphatidyl-D-myo-inositol. 1-Phosphatidyl-1D-myo-inositol 4-phosphate + H2O <=> 1-Phosphatidyl-D-myo-inositol + Orthophosphate (R11680, EC 3.1.3.-). Catalysed by phosphatidylinositol 4-phosphatase: Sac1 (130690539).
  myo-Inositol 4-phosphate => myo-Inositol. myo-Inositol 4-phosphate + H2O <=> myo-Inositol + Orthophosphate (R01186, EC 3.1.3.25). Catalysed by myo-inositol-1(or 4)-monophosphatase: 130691158.
  D-myo-Inositol 1,4,5-trisphosphate => 1D-myo-Inositol 1,4,5,6-tetrakisphosphate. ATP + D-myo-Inositol 1,4,5-trisphosphate <=> ADP + 1D-myo-Inositol 1,4,5,6-tetrakisphosphate (R05800, EC 2.7.1.151). Catalysed by inositol-polyphosphate multikinase: 130702991.
  1D-myo-Inositol 1,4,5,6-tetrakisphosphate => 1D-myo-Inositol 1,3,4,5,6-pentakisphosphate. ATP + 1D-myo-Inositol 1,4,5,6-tetrakisphosphate <=> ADP + 1D-myo-Inositol 1,3,4,5,6-pentakisphosphate (R05801, EC 2.7.1.151). Catalysed by inositol-polyphosphate multikinase: 130702991.
  1D-myo-Inositol 1,3,4-trisphosphate => 1D-myo-Inositol 1,3,4,5-tetrakisphosphate. ATP + 1D-myo-Inositol 1,3,4-trisphosphate <=> ADP + 1D-myo-Inositol 1,3,4,5-tetrakisphosphate (R03428, EC 2.7.1.159). Catalysed by inositol-1,3,4-trisphosphate 5/6-kinase / inositol-tetrakisphosphate 1-kinase: 130689373.
  1D-myo-Inositol 3,4,5,6-tetrakisphosphate <=> 1D-myo-Inositol 1,3,4,5,6-pentakisphosphate. ATP + 1D-myo-Inositol 3,4,5,6-tetrakisphosphate <=> ADP + 1D-myo-Inositol 1,3,4,5,6-pentakisphosphate (R03479, EC 2.7.1.134). Catalysed by inositol-1,3,4-trisphosphate 5/6-kinase / inositol-tetrakisphosphate 1-kinase: 130689373.
  D-Glucose 6-phosphate <=> 1D-myo-Inositol 3-phosphate (R07324, EC 5.5.1.4). Catalysed by myo-inositol-1-phosphate synthase: Inos (130691476).

This pathway is Inositol phosphate metabolism - Daphnia carinata.
KEGG pathway dcar00562
Class: Metabolism > Carbohydrate metabolism
